# RNA biosynthesis > RNA polymerase II-dependent transcription > transcription elongation > SPT6-IWS1 transcription elongation complex > component IWS1

Organism: Secale cereale
Source: MapMan bin assignment (PLAZA 5.0)

Genes assigned to this bin (2):
- GWHGASIY013370
- GWHGASIY026979

Identifier: 15.3.5.4.2
Parent bin: RNA biosynthesis > RNA polymerase II-dependent transcription > transcription elongation > SPT6-IWS1 transcription elongation complex
